Pathway: Endometrial cancer - Papio anubis (olive baboon)
KEGG pathway panu05213
Organism: Papio anubis (olive baboon) (Eukaryotes > Animals > Mammals > Primates)
The steps and any description are KEGG's general ones. This genome's genes are matched to them by orthology.
Class: Human Diseases > Cancer: specific types

## Interactions and regulation (reference wiring, genes placed by orthology)
  PTEN has lost its interaction with Phosphatidylinositol-3,4,5-trisphosphate.
  EGF activates EGFR.
  EGFR activates PIK3CD group (PIK3CD, PIK3CA, PIK3CB, PIK3R1, PIK3R3, PIK3R2) and GRB2.
  GRB2 activates SOS2/SOS1.
  SOS2/SOS1 activates HRAS/KRAS/NRAS.
  HRAS/KRAS/NRAS activates BRAF/RAF1/ARAF.
  BRAF/RAF1/ARAF activates MAP2K1/MAP2K2 by phosphorylation.
  MAP2K1/MAP2K2 activates MAPK3/MAPK1 by phosphorylation.
  MAPK3/MAPK1 activates ELK1 by phosphorylation.
  PIK3CD group is linked to PDPK1 and ILK via Phosphatidylinositol-3,4,5-trisphosphate.
  ILK activates AKT2/AKT3/AKT1 by phosphorylation.
  AKT2/AKT3/AKT1 inhibits CASP9, BAD and FOXO3 by phosphorylation.
  PDPK1 activates AKT2/AKT3/AKT1 by phosphorylation.
  KRAS activates BRAF/RAF1/ARAF.
  The complex of AXIN2 + GSK3B + APC has lost its interaction with CTNNB1.
  CTNNB1 activates TCF7 group (TCF7, TCF7L1, TCF7L2, LEF1).
  TCF7 group induces expression of MYC and CCND1.
  TP53 has lost its interaction with CDKN1A, GADD45G/GADD45B/GADD45A, BAK1, DDB2 and POLK.

## Genes
  PIK3CD (101002278): LOW QUALITY PROTEIN: phosphatidylinositol 4,5-bisphosphate 3-kinase catalytic subunit delta isoform [K00922; EC 2.7.1.153]
  PIK3CA (101004976): phosphatidylinositol 4,5-bisphosphate 3-kinase catalytic subunit alpha isoform isoform X1 [K00922; EC 2.7.1.153]
  PIK3CB (101008699): phosphatidylinositol 4,5-bisphosphate 3-kinase catalytic subunit beta isoform isoform X1 [K00922; EC 2.7.1.153]
  PTEN (101016586): phosphatidylinositol 3,4,5-trisphosphate 3-phosphatase and dual-specificity protein phosphatase PTEN isoform X1 [K01110; EC 3.1.3.16, 3.1.3.48, 3.1.3.67]
  APC (101015820): adenomatous polyposis coli protein isoform X7 [K02085]
  CTNNB1 (101014712): catenin beta-1 isoform X1 [K02105]
  BAD (101012551): bcl2-associated agonist of cell death [K02158]
  TCF7 (101024089): LOW QUALITY PROTEIN: transcription factor 7 [K02620]
  PIK3R1 (100510873): phosphatidylinositol 3-kinase regulatory subunit alpha isoform X4 [K02649]
  PIK3R3 (101002971): phosphatidylinositol 3-kinase regulatory subunit gamma isoform X1 [K02649]
  PIK3R2 (101009981): phosphatidylinositol 3-kinase regulatory subunit beta [K02649]
  HRAS (101002992): GTPase HRas isoform X2 [K02833]
  GSK3B (100998800): glycogen synthase kinase-3 beta isoform X1 [K03083; EC 2.7.11.26]
  SOS2 (101003749): son of sevenless homolog 2 isoform X1 [K03099]
  SOS1 (101022024): son of sevenless homolog 1 isoform X1 [K03099]
  POLK (101006298): DNA polymerase kappa isoform X1 [K03511; EC 2.7.7.7]
  EGF (101026665): LOW QUALITY PROTEIN: pro-epidermal growth factor [K04357]
  EGFR (101003588): epidermal growth factor receptor isoform X1 [K04361; EC 2.7.10.1]
  GRB2 (101002675): growth factor receptor-bound protein 2 [K04364]
  BRAF (101022780): serine/threonine-protein kinase B-raf isoform X1 [K04365; EC 2.7.11.1]
  RAF1 (101009029): RAF proto-oncogene serine/threonine-protein kinase isoform X1 [K04366; EC 2.7.11.1]
  MAP2K1 (101008394): dual specificity mitogen-activated protein kinase kinase 1 isoform X1 [K04368; EC 2.7.12.2]
  MAP2K2 (101004074): dual specificity mitogen-activated protein kinase kinase 2 isoform X1 [K04369; EC 2.7.12.2]
  MAPK3 (101006756): mitogen-activated protein kinase 3 isoform X1 [K04371; EC 2.7.11.24]
  MAPK1 (101012041): mitogen-activated protein kinase 1 [K04371; EC 2.7.11.24]
  ELK1 (101021974): ETS domain-containing protein Elk-1 [K04375]
  MYC (101000645): myc proto-oncogene protein [K04377]
  AXIN2 (101012942): axin-2 isoform X1 [K04385]
  CASP9 (101009907): caspase-9 isoform X1 [K04399; EC 3.4.22.62]
  GADD45G (100997308): growth arrest and DNA damage-inducible protein GADD45 gamma [K04402]
  GADD45B (101012106): growth arrest and DNA damage-inducible protein GADD45 beta isoform X2 [K04402]
  GADD45A (101014806): growth arrest and DNA damage-inducible protein GADD45 alpha [K04402]
  TP53 (101006608): cellular tumor antigen p53 [K04451]
  AKT2 (100381179): RAC-beta serine/threonine-protein kinase [K04456; EC 2.7.11.1]
  AKT3 (100997634): RAC-gamma serine/threonine-protein kinase isoform X1 [K04456; EC 2.7.11.1]
  AKT1 (101000402): RAC-alpha serine/threonine-protein kinase isoform X1 [K04456; EC 2.7.11.1]
  TCF7L1 (101017547): transcription factor 7-like 1 [K04490]
  TCF7L2 (101026705): transcription factor 7-like 2 isoform X20 [K04491]
  LEF1 (101017352): lymphoid enhancer-binding factor 1 isoform X2 [K04492]
  CCND1 (101019923): G1/S-specific cyclin-D1 [K04503]
  ERBB2 (101007278): receptor tyrosine-protein kinase erbB-2 isoform X1 [K05083; EC 2.7.10.1]
  CDH1 (101005609): cadherin-1 isoform X1 [K05689]
  CTNNA3 (101010501): catenin alpha-3 isoform X2 [K05691]
  CTNNA2 (101010650): catenin alpha-2 isoform X1 [K05691]
  CTNNA1 (101021030): catenin alpha-1 isoform X2 [K05691]
  ILK (103877691): integrin-linked protein kinase isoform X1 [K06272; EC 2.7.11.1]
  PDPK1 (101006436): 3-phosphoinositide-dependent protein kinase 1 [K06276; EC 2.7.11.1]
  CDKN1A (100999911): cyclin-dependent kinase inhibitor 1 [K06625]
  KRAS (101017528): GTPase KRas isoform X2 [K07827]
  NRAS (101026253): GTPase NRas isoform X2 [K07828]
  MLH1 (101013658): DNA mismatch repair protein Mlh1 isoform X3 [K08734]
  ARAF (101019640): serine/threonine-protein kinase A-Raf [K08845; EC 2.7.11.1]
  FOXO3 (101022550): LOW QUALITY PROTEIN: forkhead box protein O3 [K09408]
  DDB2 (100998564): DNA damage-binding protein 2 isoform X1 [K10140]
  BAK1 (101000115): bcl-2 homologous antagonist/killer isoform X2 [K14021]
